Reactions with no subsystem in Cloacibacillus porcorum CL 84
Subsystem of EMBL GEMs Cloacibacillus porcorum CL 84, a genome-scale metabolic model of Cloacibacillus porcorum CL 84. It holds 17 reactions and 20 genes.

- NAD+ + 1-Propanol <-> H+ + NADH + Propanal in the cytosol. Alcohol dehydrogenase (propanol) (EC 1.1.1.202), encoded by BED41_RS00510 or BED41_RS03560.
- NADP+ + Butanol -> Butanal + H+ + NADPH in the cytosol. Alcohol dehydrogenase (butanol) NADP depnedent (EC 1.1.1, 1.1.1.-, 1.1.1.1), encoded by BED41_RS13680.
- 5-Formamido-1-(5-phospho-D-ribosyl)imidazole-4-carboxamide -> H2O + IMP in the cytosol. IMP cyclohydrolase (EC 3.5.4.10), encoded by purH.
- (S)-2-Acetolactate + H+ + NADPH -> (R)-2,3-Dihydroxy-3-methylbutanoate + NADP+ in the cytosol. Acetohydroxy acid isomeroreductase (EC 1.1.1.86), encoded by ilvC.
- CoA + NAD+ + 2R 2 Methyl 3 oxopropanoate -> CO2 + NADH + Propanoyl-CoA in the cytosol. Methylmalonate semialdehyde dehydrogenase, encoded by BED41_RS05595.
- Nicotinate D-ribonucleotide + Diphosphate <-> H+ + Nicotinate + 5-Phospho-alpha-D-ribose 1-diphosphate in the cytosol. Nicotinate phosphoribosyltransferase, no gene assigned.
- H+ + NADH + O2 -> Hydrogen peroxide + NAD+ in the cytosol. NADH oxidase (EC 1.6.3.3), encoded by WP_066745676.1 and BED41_RS10300.
- 3-Phospho-D-glyceroyl phosphate + ADP <-> 3-Phospho-D-glycerate + ATP in the cytosol. Phosphoglycerate kinase, encoded by BED41_RS07655.
- 3-Phospho-D-glycerate <-> D-Glycerate 2-phosphate in the cytosol. Phosphoglycerate mutase (EC 5.4.2.12), encoded by BED41_RS12785.
- 2 Reduced glutathione + S-Sulfo-L-cysteine <-> L-Cysteine + Oxidized glutathione + H+ + Sulfite in the cytosol. SCYSSL, no gene assigned.
- L-Cysteine + H+ + NADPH -> L-Alanine + Hydrogen sulfide + NADP+ in the cytosol. Cysteine lyase (nadph), encoded by BED41_RS12880.
- 0.000215957 10-Formyltetrahydrofolate + 0.497466 L-Alanine + 0.000215957 S-Adenosyl-L-methionine + 0.286451 L-Arginine + 0.233442 L-Asparagine + 0.233442 L-Aspartate + 52.4155 ATP + 0.00504062 Calcium + 0.00504062 Chloride + 0.000557809 CoA + 9.68419e-05 Co2+ + 0.129292 CTP + 0.000686609 Cu2+ + 0.0886878 L-Cysteine + 0.0253397 DATP + 0.0261638 DCTP + 0.0261638 DGTP + 0.0253397 DTTP + 0.000215957 FAD + 0.00650293 Fe2+ + 0.00756142 Fe3+ + 0.254849 L-Glutamine + 0.254849 L-Glutamate + 0.59329 Glycine + 0.208303 GTP + 47.0666 H2O + 0.0917461 L-Histidine + 0.281354 L-Isoleucine + 0.189029 Potassium + 0.436303 L-Leucine + 0.332324 L-Lysine + 0.148832 L-Methionine + 0.00840103 Magnesium + 0.000215957 5,10-Methylenetetrahydrofolate + 0.000669178 Mn2+ + 9.68419e-05 Menaquinol 8 + 0.00177318 NAD+ + 0.000432883 NADP+ + 0.179414 L-Phenylalanine + 0.214074 L-Proline + 0.000215957 Pyridoxal 5'-phosphate + 0.000215957 Riboflavin + 0.208977 L-Serine + 0.004201 Sulfate + 0.000215957 5,6,7,8-Tetrahydrofolate + 0.000215957 Thiamine diphosphate + 0.245675 L-Threonine + 0.0550478 L-Tryptophan + 0.133541 L-Tyrosine + 0.0968419 Undecaprenyl-diphospho-N-acetylmuramoyl-(N-acetylglucosamine)-L-ala-D-glu-meso-2,6-diaminopimeloyl-D-ala-D-ala + 0.139553 UTP + 0.409798 L-Valine + 0.000330231 Zinc -> 52.2462 ADP + 52.2462 H+ + 52.242 Phosphate + 0.749462 Diphosphate in the cytosol. Biomass reaction, no gene assigned.
- 8 H+ + Sulfite + 3 Ferredoxin (reduced form 4:2) -> 3 H2O + Hydrogen sulfide + 3 Ferredoxin (oxidized form 4:2) in the cytosol. Sulfite reductase (ferredoxin dependent), no gene assigned.
- H2O + Carbon monoxide + Ferredoxin (oxidized form 4:2) -> CO2 + 2 H+ + Ferredoxin (reduced form 4:2) in the cytosol. Carbon monoxide dehydrogenase / acetyl-CoA synthase 2, encoded by cooS and BED41_RS06290 and BED41_RS06295.
- H+ + NADH + 2 NADP+ + Ferredoxin (reduced form 4:2) -> NAD+ + 2 NADPH + Ferredoxin (oxidized form 4:2) in the cytosol. Ferredoxin : nadp reductase, encoded by BED41_RS08815.
- CoA + Pyruvate + Ferredoxin (oxidized form 4:2) <-> Acetyl-CoA + CO2 + H+ + Ferredoxin (reduced form 4:2) in the cytosol. Pyruvate synthase, encoded by nifJ or (BED41_RS11995 and BED41_RS12000 and porA and BED41_RS12010).
- Acetoacetyl-CoA + Acetyl-CoA + H2O -> CoA + H+ + Hydroxymethylglutaryl CoA in the cytosol. Hydroxymethylglutaryl CoA synthase (ir) (EC 2.3.3.10), no gene assigned.